Chlorophyll biosynthesis in Stenomitos frigidus ULC18

Class: Porphyrin-containing compound metabolism. Proteins placed by automatic annotation (unreviewed entries).

Member: magnesium chelatase (EC 6.6.1.1). Genes: bchD (C7B82_22130, A0A2T1DZ66), bchI (C7B82_03700, A0A2T1EM08)
  protoporphyrin IX + Mg(2+) + ATP + H2O = Mg-protoporphyrin IX + ADP + phosphate + 3 H(+) [RHEA:13961]
Other members. Genes: C7B82_16685 (A0A2T1E3W0)
